CTP biosynthesis via salvage pathway in Pseudoalteromonas piscicida

Class: Pyrimidine metabolism. Proteins placed by automatic annotation (unreviewed entries).

Sub-pathway: CTP from cytidine
Step 1 of 3: uridine/cytidine kinase (EC 2.7.1.48). Genes: udk (CEX98_04185, A0A2A5JU68)
  cytidine + ATP = CMP + ADP + H(+) [RHEA:24674]
  uridine + ATP = UMP + ADP + H(+) [RHEA:16825]
